Organism: Candidatus Vecturithrix granuli. Proteins placed by automatic annotation (unreviewed entries).

Sub-pathway: coproporphyrinogen-III from 5-aminolevulinate
Step 1 of 4: porphobilinogen synthase (EC 4.2.1.24). Genes: U27_00194 (A0A081C6U8)
  2 5-aminolevulinate = porphobilinogen + 2 H2O + H(+) [RHEA:24064]

Pathway: protoporphyrin-IX biosynthesis (porphyrin-containing compound metabolism) in Candidatus Vecturithrix granuli.
